EMBL GEMs Devosia insulae DS 56: Butanoate metabolism
Organism: Devosia insulae DS 56
3 reactions and 4 genes.
The model file names no subsystems; reactions are grouped by the subsystem or pathway that their identifiers have in BiGG, VMH, KEGG or MetaCyc, so a group may be only a fragment of its pathway.

1. R R  butanediol dehydrogenase (BTDD_RR), EC 1.1.1.4
   NAD+ + R R 2 3 Butanediol <-> H+ + NADH + R Acetoin  (cytosol)
   Genes: WP_069907645.1 or WP_069909138.1

2. Acetoin dehydrogenase (ACTDa)
   NADP+ + R Acetoin -> H+ + NADPH + Diacetyl  (cytosol)
   Genes: WP_069907715.1

3. HCO3 equilibration reaction (HCO3E), EC 4.2.1.1
   CO2 + H2O <-> H+ + Bicarbonate  (cytosol)
   Genes: WP_069911452.1 (can also be spontaneous)

Genes: WP_069907715.1, WP_069907645.1, WP_069909138.1, WP_069911452.1